A KEGG organism pathway
Organism: Variovorax boronicumulans (Prokaryotes > Bacteria > Betaproteobacteria > Variovorax)
Genes are placed on KEGG's reference pathway by orthology. The organism may not use every step.

Genes:
- CKY39_14580: Ku protein [K10979]
- ligD (CKY39_14585): DNA ligase D [K01971; EC 6.5.1.1]

This pathway is Non-homologous end-joining - Variovorax boronicumulans.
KEGG pathway vbo03450
Class: Genetic Information Processing > Replication and repair
